Steroid hormone biosynthesis - Clupea harengus (Atlantic herring)
KEGG pathway char00140
Organism: Clupea harengus (Atlantic herring) (Eukaryotes > Animals > Fishes > other Teleostei)
Genes are placed on KEGG's reference pathway by orthology. The organism may not use every step.
Class: Metabolism > Lipid metabolism

Steroid hormones derived from cholesterol are a class of biologically active compounds in vertebrates. The cholesterol side-chain cleavage enzyme CYP11A1 catalyzes conversion of cholesterol, a C27 compound, to the first C21 steroid, pregnenolone, which is converted by a bifunctional enzyme complex to the gestagen hormone, progesterone. Pregnenolone and progesterone are the starting materials for the three groups of steroids: C21 steroids of glucocorticoids and mineralocorticoids, C19 steroids of androgens, and C18 steroids of estrogens. (i) Progesterone is converted by hydroxylations at carbons 21 and 11 to corticosterone, which is further modified by hydroxylation and oxydoreduction at carbon 18 to yield aldosterone, a mineralcorticoid. Cortisol, the main glucocorticoid, is formed from 17alpha-hydroxyprogesterone with 11-deoxycortisol as an intermediate. (ii) Male hormone testosterone is formed from pregnenolone by two pathways, delta5 pathway via dehydroepiandrosterone and delta4 pathway via androstenedione. The enzyme CYP17A1 is responsible for the 17,20 lyase and 17alpha-hydroxylase activities in respective pathways. (iii) Female hormones estrone and estradiol are formed from testosterone and 4-androstene-3,17-dione by oxidative removal of the C19 methyl group and subsequent aromatization of ring A. In addition to these three groups, recent studies show that there is another group, termed neurosteroids, synthesized in the brain rather than the peripheral endocrine gland.

## Steroid hormone biosynthesis, cholesterol => pregnenolone => progesterone (module M00107, complete in this genome)
1) Cholesterol => 20alpha-Hydroxycholesterol. Cholesterol + Oxygen + 2 H+ + 2 Reduced adrenal ferredoxin <=> 20alpha-Hydroxycholesterol + H2O + 2 Oxidized adrenal ferredoxin (R01454, EC 1.14.15.6). Catalysed by cholesterol monooxygenase (side-chain-cleaving): 105892393.
2) 20alpha-Hydroxycholesterol => 20alpha,22beta-Dihydroxycholesterol. 20alpha-Hydroxycholesterol + Oxygen + 2 Reduced adrenal ferredoxin + 2 H+ <=> 20alpha,22beta-Dihydroxycholesterol + H2O + 2 Oxidized adrenal ferredoxin (R04854, EC 1.14.15.6). Catalysed by cholesterol monooxygenase (side-chain-cleaving): 105892393.
3) From the substrate of step 1: Cholesterol => 22(R)-Hydroxycholesterol. Cholesterol + Oxygen + 2 Reduced adrenal ferredoxin + 2 H+ <=> 22(R)-Hydroxycholesterol + H2O + 2 Oxidized adrenal ferredoxin (R02723, EC 1.14.15.6). Catalysed by cholesterol monooxygenase (side-chain-cleaving): 105892393.
4) 22(R)-Hydroxycholesterol => 20alpha,22beta-Dihydroxycholesterol. 22(R)-Hydroxycholesterol + Oxygen + 2 Reduced adrenal ferredoxin + 2 H+ <=> 20alpha,22beta-Dihydroxycholesterol + H2O + 2 Oxidized adrenal ferredoxin (R04855, EC 1.14.15.6). Catalysed by cholesterol monooxygenase (side-chain-cleaving): 105892393.
5) 20alpha,22beta-Dihydroxycholesterol => Pregnenolone. 20alpha,22beta-Dihydroxycholesterol + Oxygen + 2 Reduced adrenal ferredoxin + 2 H+ <=> 4-Methylpentanal + Pregnenolone + 2 H2O + 2 Oxidized adrenal ferredoxin (R03933, EC 1.14.15.6). Catalysed by cholesterol monooxygenase (side-chain-cleaving): 105892393.
6) Pregnenolone <=> Progesterone. Pregnenolone + NAD+ <=> Progesterone + NADH + H+ (R02216, EC 1.1.1.145, 5.3.3.1). Catalysed by 3beta-hydroxy-Delta5-steroid dehydrogenase / steroid Delta-isomerase: 105913236, 105913280, 105913281.

## C19/C18-Steroid hormone biosynthesis, pregnenolone => androstenedione => estrone (module M00110, complete in this genome)
1) Pregnenolone => 17alpha-Hydroxypregnenolone. Pregnenolone + [Reduced NADPH---hemoprotein reductase] + Oxygen <=> 17alpha-Hydroxypregnenolone + [Oxidized NADPH---hemoprotein reductase] + H2O (R03783, EC 1.14.14.19). Catalysed by steroid 17alpha-monooxygenase / 17alpha-hydroxyprogesterone deacetylase: cyp17a2 (105891434), cyp17a1 (105911586).
2) 17alpha-Hydroxypregnenolone => Dehydroepiandrosterone. 17alpha-Hydroxypregnenolone + [Reduced NADPH---hemoprotein reductase] + Oxygen <=> Dehydroepiandrosterone + Acetate + [Oxidized NADPH---hemoprotein reductase] + H2O (R08517, EC 1.14.14.32). Catalysed by steroid 17alpha-monooxygenase / 17alpha-hydroxyprogesterone deacetylase: cyp17a2, cyp17a1.
3) Dehydroepiandrosterone => Androstenedione. Dehydroepiandrosterone + NAD+ <=> Androstenedione + NADH + H+ (R01837, EC 1.1.1.145, 5.3.3.1). Catalysed by 3beta-hydroxy-Delta5-steroid dehydrogenase / steroid Delta-isomerase: 105913236, 105913280, 105913281.
4) Androstenedione => 19-Hydroxyandrost-4-ene-3,17-dione. Androstenedione + [Reduced NADPH---hemoprotein reductase] + Oxygen <=> 19-Hydroxyandrost-4-ene-3,17-dione + [Oxidized NADPH---hemoprotein reductase] + H2O (R01840, EC 1.14.14.14). Catalysed by aromatase: cyp19a1a (105889015), cyp19a1b (105892489).
5) 19-Hydroxyandrost-4-ene-3,17-dione => 19-Oxoandrost-4-ene-3,17-dione. 19-Hydroxyandrost-4-ene-3,17-dione + [Reduced NADPH---hemoprotein reductase] + Oxygen <=> 19-Oxoandrost-4-ene-3,17-dione + [Oxidized NADPH---hemoprotein reductase] + 2 H2O (R04759, EC 1.14.14.14). Catalysed by aromatase: cyp19a1a, cyp19a1b.
6) 19-Oxoandrost-4-ene-3,17-dione => Estrone. 19-Oxoandrost-4-ene-3,17-dione + Oxygen + [Reduced NADPH---hemoprotein reductase] <=> Estrone + Formate + [Oxidized NADPH---hemoprotein reductase] + H2O (R02351, EC 1.14.14.14). Catalysed by aromatase: cyp19a1a, cyp19a1b.

## C19-Steroid hormone biosynthesis, pregnenolone => testosterone => dihydrotestosterone (module M00976, complete in this genome)
1) Pregnenolone => 17alpha-Hydroxypregnenolone. Reaction R03783 (cyp17a2, cyp17a1), as in step 1 of module M00110.
2) 17alpha-Hydroxypregnenolone => Dehydroepiandrosterone. Reaction R08517 (cyp17a2, cyp17a1), as in step 2 of module M00110.
3) Dehydroepiandrosterone => Androstenedione. Reaction R01837 (105913236, 105913280, 105913281), as in step 3 of module M00110.
4) Androstenedione <=> Testosterone. Testosterone + NAD+ <=> Androstenedione + NADH + H+ (R01836, EC 1.1.1.239). Catalysed by 17beta-estradiol 17-dehydrogenase / 3alpha(17beta)-hydroxysteroid dehydrogenase (NAD+) / 3-oxoacyl-[acyl-carrier protein] reductase alpha subunit: hsd17b8 (105909036). Alternatively: Testosterone + NADP+ <=> Androstenedione + NADPH + H+ (R01838, EC 1.1.1.64). Catalysed by testosterone 17beta-dehydrogenase (NADP+): hsd17b3 (105894154).
5) Testosterone => Dihydrotestosterone. Dihydrotestosterone + NADP+ <=> Testosterone + NADPH + H+ (R02497, EC 1.3.1.22). Catalysed by 3-oxo-5-alpha-steroid 4-dehydrogenase 1: srd5a1 (105892034); 3-oxo-5-alpha-steroid 4-dehydrogenase 2: srd5a2a (105909392), 105911574; 3-oxo-5-alpha-steroid 4-dehydrogenase 3 / polyprenol reductase: srd5a3 (105895061).

## C21-Steroid hormone biosynthesis, progesterone => cortisol/cortisone (module M00109, complete in this genome)
1) Progesterone => 17alpha-Hydroxyprogesterone. Progesterone + [Reduced NADPH---hemoprotein reductase] + Oxygen <=> 17alpha-Hydroxyprogesterone + [Oxidized NADPH---hemoprotein reductase] + H2O (R02211, EC 1.14.14.19). Catalysed by steroid 17alpha-monooxygenase / 17alpha-hydroxyprogesterone deacetylase: cyp17a2, cyp17a1.
2) 17alpha-Hydroxyprogesterone => 11-Deoxycortisol. 17alpha-Hydroxyprogesterone + [Reduced NADPH---hemoprotein reductase] + Oxygen <=> 11-Deoxycortisol + [Oxidized NADPH---hemoprotein reductase] + H2O (R03326, EC 1.14.14.16). Catalysed by steroid 21-monooxygenase: cyp21a2 (105910687).
3) 11-Deoxycortisol => Cortisol. 11-Deoxycortisol + 2 Reduced ferredoxin + Oxygen + 2 H+ <=> Cortisol + 2 Oxidized ferredoxin + H2O (R02843, EC 1.14.15.4). Catalysed by steroid 11beta-monooxygenase: cyp11c1 (105912980).
4) Cortisol => Cortisone. Cortisol + NAD+ <=> Cortisone + NADH + H+ (R02834, EC 1.1.1.-). Catalysed by corticosteroid 11-beta-dehydrogenase isozyme 2: hsd11b2 (105899795). Alternatively: Cortisol + NADP+ <=> Cortisone + NADPH + H+ (R02836, EC 1.1.1.146). Catalysed by corticosteroid 11-beta-dehydrogenase isozyme 1: 105888697, hsd11b1la (105895046).

## C19-Steroid hormone biosynthesis (androgen backdoor pathway), pregnenolone => androsterone => dihydrotestosterone (module M00977, partly present)
1) Pregnenolone => 17alpha-Hydroxypregnenolone. Reaction R03783 (cyp17a2, cyp17a1), as in step 1 of module M00110.
2) 17alpha-Hydroxypregnenolone <=> 17alpha-Hydroxyprogesterone. 17alpha-Hydroxypregnenolone + NAD+ <=> 17alpha-Hydroxyprogesterone + NADH + H+ (R03327, EC 1.1.1.145, 5.3.3.1). Catalysed by 3beta-hydroxy-Delta5-steroid dehydrogenase / steroid Delta-isomerase: 105913236, 105913280, 105913281.
3) 17alpha-Hydroxyprogesterone => 5alpha-Pregnan-17alpha-ol-3,20-dione. 5alpha-Pregnan-17alpha-ol-3,20-dione + NADP+ <=> 17alpha-Hydroxyprogesterone + NADPH + H+ (R13215, EC 1.3.1.22). Catalysed by 3-oxo-5-alpha-steroid 4-dehydrogenase 1: srd5a1.
4) 5alpha-Pregnan-17alpha-ol-3,20-dione => 5alpha-Pregnane-3alpha,17alpha-diol-20-one. Reaction R13216 or R13217. No gene is listed for this step.
5) 5alpha-Pregnane-3alpha,17alpha-diol-20-one => Androsterone. 5alpha-Pregnane-3alpha,17alpha-diol-20-one + [Reduced NADPH---hemoprotein reductase] + Oxygen <=> Androsterone + Acetate + [Oxidized NADPH---hemoprotein reductase] + H2O (R13218, EC 1.14.14.32). Catalysed by steroid 17alpha-monooxygenase / 17alpha-hydroxyprogesterone deacetylase: cyp17a2, cyp17a1.
6) Androsterone => Androstan-3alpha,17beta-diol. Androsterone + NADPH + H+ <=> Androstan-3alpha,17beta-diol + NADP+ (R13219, EC 1.1.1.64). Catalysed by testosterone 17beta-dehydrogenase (NADP+): hsd17b3.
7) Androstan-3alpha,17beta-diol => Dihydrotestosterone. Reaction R04330 or R08963. No gene is listed for this step.

## C21-Steroid hormone biosynthesis, progesterone => corticosterone/aldosterone (module M00108, partly present)
1) Progesterone => 11-Deoxycorticosterone. Progesterone + [Reduced NADPH---hemoprotein reductase] + Oxygen <=> 11-Deoxycorticosterone + [Oxidized NADPH---hemoprotein reductase] + H2O (R02213, EC 1.14.14.16). Catalysed by steroid 21-monooxygenase: cyp21a2.
2) 11-Deoxycorticosterone => Corticosterone. 11-Deoxycorticosterone + 2 Reduced ferredoxin + Oxygen + 2 H+ <=> Corticosterone + 2 Oxidized ferredoxin + H2O (R03851, EC 1.14.15.4). Catalysed by steroid 11beta-monooxygenase: cyp11c1.
3) Corticosterone => 18-Hydroxycorticosterone. Reaction R03262. No gene is listed for this step.
4) 18-Hydroxycorticosterone => Aldosterone. Reaction R03263. No gene is listed for this step.

## Further reactions
  Pregnenolone => 21-Hydroxypregnenolone. Pregnenolone + [Reduced NADPH---hemoprotein reductase] + Oxygen <=> 21-Hydroxypregnenolone + [Oxidized NADPH---hemoprotein reductase] + H2O (R03784, EC 1.14.14.16). Catalysed by steroid 21-monooxygenase: cyp21a2.
  21-Hydroxypregnenolone => 11-Deoxycorticosterone. 21-Hydroxypregnenolone + NAD+ <=> 11-Deoxycorticosterone + NADH + H+ (R04163, EC 1.1.1.145, 5.3.3.1). Catalysed by 3beta-hydroxy-Delta5-steroid dehydrogenase / steroid Delta-isomerase: 105913236, 105913280, 105913281.
  11-Deoxycorticosterone => 5alpha-Dihydrodeoxycorticosterone. 11-Deoxycorticosterone + NADPH + H+ <=> 5alpha-Dihydrodeoxycorticosterone + NADP+ (R08954, EC 1.3.1.22). Catalysed by 3-oxo-5-alpha-steroid 4-dehydrogenase 1: srd5a1; 3-oxo-5-alpha-steroid 4-dehydrogenase 2: srd5a2a, 105911574; 3-oxo-5-alpha-steroid 4-dehydrogenase 3 / polyprenol reductase: srd5a3.
  Pregnenolone => 3beta-Hydroxypregn-5-en-20-one sulfate. Pregnenolone + Sulfate <=> 3beta-Hydroxypregn-5-en-20-one sulfate + H2O (R08942, EC 3.1.6.2). Catalysed by steryl-sulfatase: sts (105904992).
  Pregnenolone => 7alpha-Hydroxypregnenolone. Pregnenolone + NADPH + H+ + Oxygen <=> 7alpha-Hydroxypregnenolone + NADP+ + H2O (R08943, EC 1.14.14.29). Catalysed by 25/26-hydroxycholesterol 7alpha-hydroxylase: cyp7b1 (105890056).
  Pregnenolone => 3beta-Hydroxypregn-5-en-20-one sulfate. Pregnenolone + 3'-Phosphoadenylyl sulfate <=> 3beta-Hydroxypregn-5-en-20-one sulfate + Adenosine 3',5'-bisphosphate (R08978, EC 2.8.2.2). Catalysed by alcohol sulfotransferase: sult2st2 (105888823), 105891760, 105891818, 105891819.
  17alpha-Hydroxypregnenolone => 17alpha,21-Dihydroxypregnenolone. 17alpha-Hydroxypregnenolone + [Reduced NADPH---hemoprotein reductase] + Oxygen <=> 17alpha,21-Dihydroxypregnenolone + [Oxidized NADPH---hemoprotein reductase] + H2O (R04675, EC 1.14.14.16). Catalysed by steroid 21-monooxygenase: cyp21a2.
  17alpha,21-Dihydroxypregnenolone => 11-Deoxycortisol. 11-Deoxycortisol + H+ + NADH <=> 17alpha,21-Dihydroxypregnenolone + NAD+ (R04849, EC 1.1.1.145, 5.3.3.1). Catalysed by 3beta-hydroxy-Delta5-steroid dehydrogenase / steroid Delta-isomerase: 105913236, 105913280, 105913281.
  17alpha,21-Dihydroxypregnenolone => 11beta,17alpha,21-Trihydroxypregnenolone. 17alpha,21-Dihydroxypregnenolone + 2 Reduced ferredoxin + Oxygen + 2 H+ <=> 11beta,17alpha,21-Trihydroxypregnenolone + 2 Oxidized ferredoxin + H2O (R04850, EC 1.14.15.4). Catalysed by steroid 11beta-monooxygenase: cyp11c1.
  11beta,17alpha,21-Trihydroxypregnenolone => Cortisol. Cortisol + H+ + NADH <=> 11beta,17alpha,21-Trihydroxypregnenolone + NAD+ (R02840, EC 1.1.1.145, 5.3.3.1). Catalysed by 3beta-hydroxy-Delta5-steroid dehydrogenase / steroid Delta-isomerase: 105913236, 105913280, 105913281.
  Cortisol => Dihydrocortisol. Dihydrocortisol + NADP+ <=> Cortisol + NADPH + H+ (R02841, EC 1.3.1.3). Catalysed by 3-oxo-5-beta-steroid 4-dehydrogenase: 105913388.
  11beta-Hydroxyandrost-4-ene-3,17-dione => Adrenosterone. 11beta-Hydroxyandrost-4-ene-3,17-dione + NADP+ <=> Adrenosterone + NADPH + H+ (R04758, EC 1.1.1.146). Catalysed by corticosteroid 11-beta-dehydrogenase isozyme 1: 105888697, hsd11b1la.
  11beta-Hydroxyandrost-4-ene-3,17-dione => 11beta,17beta-Dihydroxy-4-androsten-3-one. 11beta,17beta-Dihydroxy-4-androsten-3-one + NAD+ <=> 11beta-Hydroxyandrost-4-ene-3,17-dione + NADH + H+ (R08945, EC 1.1.1.62). Catalysed by 17beta-estradiol 17-dehydrogenase / very-long-chain 3-oxoacyl-CoA reductase: hsd17b12b (105889166), hsd20b2 (105906694), hsd17b12a (105913390); 17beta-estradiol 17-dehydrogenase / 3alpha(17beta)-hydroxysteroid dehydrogenase (NAD+) / 3-oxoacyl-[acyl-carrier protein] reductase alpha subunit: hsd17b8; 17beta-estradiol 17-dehydrogenase / 3beta-hydroxysteroid 3-dehydrogenase: hsd17b7 (105906061).
  11beta-Hydroxyandrost-4-ene-3,17-dione => 11beta,17beta-Dihydroxy-4-androsten-3-one. 11beta,17beta-Dihydroxy-4-androsten-3-one + NADP+ <=> 11beta-Hydroxyandrost-4-ene-3,17-dione + NADPH + H+ (R08980, EC 1.1.1.62). Catalysed by 17beta-estradiol 17-dehydrogenase / very-long-chain 3-oxoacyl-CoA reductase: hsd17b12b, hsd20b2, hsd17b12a; 17beta-estradiol 17-dehydrogenase / 3alpha(17beta)-hydroxysteroid dehydrogenase (NAD+) / 3-oxoacyl-[acyl-carrier protein] reductase alpha subunit: hsd17b8; 17beta-estradiol 17-dehydrogenase / 3beta-hydroxysteroid 3-dehydrogenase: hsd17b7.
  17alpha-Hydroxyprogesterone => 21-Deoxycortisol. 17alpha-Hydroxyprogesterone + 2 Reduced ferredoxin + Oxygen + 2 H+ <=> 21-Deoxycortisol + 2 Oxidized ferredoxin + H2O (R03329, EC 1.14.15.4). Catalysed by steroid 11beta-monooxygenase: cyp11c1.
  21-Deoxycortisol => Cortisol. 21-Deoxycortisol + [Reduced NADPH---hemoprotein reductase] + Oxygen <=> Cortisol + [Oxidized NADPH---hemoprotein reductase] + H2O (R02838, EC 1.14.14.16). Catalysed by steroid 21-monooxygenase: cyp21a2.
  21-Deoxycortisol => 11beta-Hydroxyandrost-4-ene-3,17-dione. 21-Deoxycortisol + [Reduced NADPH---hemoprotein reductase] + Oxygen <=> 11beta-Hydroxyandrost-4-ene-3,17-dione + Acetate + [Oxidized NADPH---hemoprotein reductase] + H2O (R13460, EC 1.14.14.32). Catalysed by steroid 17alpha-monooxygenase / 17alpha-hydroxyprogesterone deacetylase: cyp17a2, cyp17a1.
  17alpha-Hydroxyprogesterone => Androstenedione. 17alpha-Hydroxyprogesterone + [Reduced NADPH---hemoprotein reductase] + Oxygen <=> Androstenedione + Acetate + [Oxidized NADPH---hemoprotein reductase] + H2O (R08518, EC 1.14.14.32). Catalysed by steroid 17alpha-monooxygenase / 17alpha-hydroxyprogesterone deacetylase: cyp17a2, cyp17a1.
  Androstenedione => 5beta-Androstane-3,17-dione. 5beta-Androstane-3,17-dione + NADP+ <=> H+ + NADPH + Androstenedione (R01835, EC 1.3.1.3). Catalysed by 3-oxo-5-beta-steroid 4-dehydrogenase: 105913388.
  Etiocholanolone => Etiocholan-3alpha-ol-17-one 3-glucuronide. Etiocholanolone + UDP-glucuronate <=> Etiocholan-3alpha-ol-17-one 3-glucuronide + UDP (R04352, EC 2.4.1.17). Catalysed by glucuronosyltransferase: 105888950, 105888953, 105888961, 105892331, 105892333, 105892510, 105892771, ugt1b1 (105893326), 105898547, ugt5g2 (105902367), 105902453, 105902454, 105902534, 105902657, 105902658, 105902661, ugt2b3 (105902920), 105903084, 105903105, ugt5e1 (105906375), 116217914, 116219999, 116225256, 122128480, 122130402, 122130403, ugt5d1 (122130981), 122132950.
  Androstenedione => 11beta-Hydroxyandrost-4-ene-3,17-dione. 2 Reduced adrenal ferredoxin + Androstenedione + Oxygen + 2 H+ <=> 11beta-Hydroxyandrost-4-ene-3,17-dione + 2 Oxidized adrenal ferredoxin + H2O (R02725, EC 1.14.15.4). Catalysed by steroid 11beta-monooxygenase: cyp11c1.
  Androstenedione => 5alpha-Androstane-3,17-dione. 5alpha-Androstane-3,17-dione + NADP+ <=> Androstenedione + NADPH + H+ (R10242, EC 1.3.1.22). Catalysed by 3-oxo-5-alpha-steroid 4-dehydrogenase 1: srd5a1; 3-oxo-5-alpha-steroid 4-dehydrogenase 2: srd5a2a, 105911574; 3-oxo-5-alpha-steroid 4-dehydrogenase 3 / polyprenol reductase: srd5a3.
  Androsterone => Androsterone glucuronide. Androsterone + UDP-glucuronate <=> Androsterone glucuronide + UDP (R02478, EC 2.4.1.17). Catalysed by glucuronosyltransferase: 105888950, 105888953, 105888961, 105892331, 105892333, 105892510, 105892771, ugt1b1, 105898547, ugt5g2, 105902453, 105902454, 105902534, 105902657, 105902658, 105902661, ugt2b3, 105903084, 105903105, ugt5e1, 116217914, 116219999, 116225256, 122128480, 122130402, 122130403, ugt5d1, 122132950.
  5alpha-Androstane-3,17-dione => Dihydrotestosterone. 5alpha-Androstane-3,17-dione + NADPH + H+ <=> Dihydrotestosterone + NADP+ (R13220, EC 1.1.1.64). Catalysed by testosterone 17beta-dehydrogenase (NADP+): hsd17b3.
  Cholesterol => Cholesterol sulfate. Cholesterol + Sulfate <=> Cholesterol sulfate + H2O (R08941, EC 3.1.6.2). Catalysed by steryl-sulfatase: sts.
  Cholesterol => Cholesterol sulfate. Cholesterol + 3'-Phosphoadenylyl sulfate <=> Cholesterol sulfate + Adenosine 3',5'-bisphosphate (R08977, EC 2.8.2.2). Catalysed by alcohol sulfotransferase: sult2st2, 105891760, 105891818, 105891819.
  20alpha-Hydroxycholesterol => 17alpha,20alpha-Dihydroxycholesterol. 20alpha-Hydroxycholesterol + [Reduced NADPH---hemoprotein reductase] + Oxygen <=> 17alpha,20alpha-Dihydroxycholesterol + [Oxidized NADPH---hemoprotein reductase] + H2O (R04853, EC 1.14.14.19). Catalysed by steroid 17alpha-monooxygenase / 17alpha-hydroxyprogesterone deacetylase: cyp17a2, cyp17a1.
  17alpha,20alpha-Dihydroxycholesterol => 4-Methylpentanal + 17alpha-Hydroxypregnenolone. 17alpha,20alpha-Dihydroxycholesterol + 2 Oxygen + 4 H+ + 4 Reduced adrenal ferredoxin <=> 17alpha-Hydroxypregnenolone + 4-Methylpentanal + 3 H2O + 4 Oxidized adrenal ferredoxin (R04676, EC 1.14.15.6). Catalysed by cholesterol monooxygenase (side-chain-cleaving): 105892393.
  Progesterone => 5alpha-Pregnane-3,20-dione. 5alpha-Pregnane-3,20-dione + NADP+ <=> Progesterone + NADPH + H+ (R02208, EC 1.3.1.22). Catalysed by 3-oxo-5-alpha-steroid 4-dehydrogenase 1: srd5a1; 3-oxo-5-alpha-steroid 4-dehydrogenase 2: srd5a2a, 105911574; 3-oxo-5-alpha-steroid 4-dehydrogenase 3 / polyprenol reductase: srd5a3.
  Allopregnanolone => 5alpha-Pregnane-3alpha,17alpha-diol-20-one. Allopregnanolone + [Reduced NADPH---hemoprotein reductase] + Oxygen <=> 5alpha-Pregnane-3alpha,17alpha-diol-20-one + [Oxidized NADPH---hemoprotein reductase] + H2O (R13213, EC 1.14.14.19). Catalysed by steroid 17alpha-monooxygenase / 17alpha-hydroxyprogesterone deacetylase: cyp17a2, cyp17a1.
  5alpha-Pregnane-3,20-dione => 5alpha-Pregnan-17alpha-ol-3,20-dione. 5alpha-Pregnane-3,20-dione + [Reduced NADPH---hemoprotein reductase] + Oxygen <=> 5alpha-Pregnan-17alpha-ol-3,20-dione + [Oxidized NADPH---hemoprotein reductase] + H2O (R13212, EC 1.14.14.19). Catalysed by steroid 17alpha-monooxygenase / 17alpha-hydroxyprogesterone deacetylase: cyp17a2, cyp17a1.
  Progesterone <=> 5beta-Pregnane-3,20-dione. 5beta-Pregnane-3,20-dione + Acceptor <=> Progesterone + Reduced acceptor (R02215, EC 1.3.99.6). Catalysed by 3-oxo-5-beta-steroid 4-dehydrogenase: 105913388.
  Progesterone => 11beta-Hydroxyprogesterone. Progesterone + 2 Reduced ferredoxin + Oxygen + 2 H+ <=> 11beta-Hydroxyprogesterone + 2 Oxidized ferredoxin + H2O (R02218, EC 1.14.15.4). Catalysed by steroid 11beta-monooxygenase: cyp11c1.
  11beta-Hydroxyprogesterone => Corticosterone. 11beta-Hydroxyprogesterone + [Reduced NADPH---hemoprotein reductase] + Oxygen <=> Corticosterone + [Oxidized NADPH---hemoprotein reductase] + H2O (R03849, EC 1.14.14.16). Catalysed by steroid 21-monooxygenase: cyp21a2.
  Corticosterone => 11-Dehydrocorticosterone. Corticosterone + NAD+ <=> 11-Dehydrocorticosterone + NADH + H+ (R03847, EC 1.1.1.-). Catalysed by corticosteroid 11-beta-dehydrogenase isozyme 2: hsd11b2.
  Corticosterone => 11-Dehydrocorticosterone. Corticosterone + NADP+ <=> 11-Dehydrocorticosterone + NADPH + H+ (R03848, EC 1.1.1.146). Catalysed by corticosteroid 11-beta-dehydrogenase isozyme 1: 105888697, hsd11b1la.
  11beta-Hydroxyprogesterone => 21-Deoxycortisol. 21-Deoxycortisol + [Oxidized NADPH---hemoprotein reductase] + H2O <=> 11beta-Hydroxyprogesterone + [Reduced NADPH---hemoprotein reductase] + Oxygen (R04852, EC 1.14.14.19). Catalysed by steroid 17alpha-monooxygenase / 17alpha-hydroxyprogesterone deacetylase: cyp17a2, cyp17a1.
  Progesterone => 5beta-Pregnane-3,20-dione. Progesterone + NADPH + H+ <=> 5beta-Pregnane-3,20-dione + NADP+ (R02219, EC 1.3.1.3). Catalysed by 3-oxo-5-beta-steroid 4-dehydrogenase: 105913388.
  Dehydroepiandrosterone => Dehydroepiandrosterone sulfate. 3'-Phosphoadenylyl sulfate + Dehydroepiandrosterone <=> Adenosine 3',5'-bisphosphate + Dehydroepiandrosterone sulfate (R03405, EC 2.8.2.2). Catalysed by alcohol sulfotransferase: sult2st2, 105891760, 105891818, 105891819.
  Dehydroepiandrosterone sulfate => Dehydroepiandrosterone. Dehydroepiandrosterone sulfate + H2O <=> Dehydroepiandrosterone + Sulfate (R03404, EC 3.1.6.2). Catalysed by steryl-sulfatase: sts.
  Androstenediol => Testosterone. Testosterone + H+ + NADH <=> Androstenediol + NAD+ (R02499, EC 1.1.1.145, 5.3.3.1). Catalysed by 3beta-hydroxy-Delta5-steroid dehydrogenase / steroid Delta-isomerase: 105913236, 105913280, 105913281.
  Testosterone => 5beta-Dihydrotestosterone. 5beta-Dihydrotestosterone + NADP+ <=> Testosterone + NADPH + H+ (R02498, EC 1.3.1.3). Catalysed by 3-oxo-5-beta-steroid 4-dehydrogenase: 105913388.
  Testosterone => 19-Hydroxytestosterone. Testosterone + [Reduced NADPH---hemoprotein reductase] + Oxygen <=> 19-Hydroxytestosterone + [Oxidized NADPH---hemoprotein reductase] + H2O (R02501, EC 1.14.14.14). Catalysed by aromatase: cyp19a1a, cyp19a1b.
  19-Hydroxytestosterone => 19-Oxotestosterone. 19-Hydroxytestosterone + [Reduced NADPH---hemoprotein reductase] + Oxygen <=> 19-Oxotestosterone + [Oxidized NADPH---hemoprotein reductase] + 2 H2O (R04761, EC 1.14.14.14). Catalysed by aromatase: cyp19a1a, cyp19a1b.
  19-Oxotestosterone => Estradiol-17beta. 19-Oxotestosterone + Oxygen + [Reduced NADPH---hemoprotein reductase] <=> Estradiol-17beta + Formate + [Oxidized NADPH---hemoprotein reductase] + H2O (R03087, EC 1.14.14.14). Catalysed by aromatase: cyp19a1a, cyp19a1b.
  Estradiol-17beta <=> Estrone. Estradiol-17beta + NAD+ <=> Estrone + NADH + H+ (R02352, EC 1.1.1.62). Catalysed by 17beta-estradiol 17-dehydrogenase / very-long-chain 3-oxoacyl-CoA reductase: hsd17b12b, hsd20b2, hsd17b12a; 17beta-estradiol 17-dehydrogenase / 3alpha(17beta)-hydroxysteroid dehydrogenase (NAD+) / 3-oxoacyl-[acyl-carrier protein] reductase alpha subunit: hsd17b8; 17beta-estradiol 17-dehydrogenase / 3beta-hydroxysteroid 3-dehydrogenase: hsd17b7.
  2-Hydroxyestrone => 2-Methoxyestrone. 2-Hydroxyestrone + S-Adenosyl-L-methionine <=> 2-Methoxyestrone + S-Adenosyl-L-homocysteine (R04762, EC 2.1.1.6). Catalysed by catechol O-methyltransferase: comta (105899056), 105903373, 105904144, 105904529, 122132579.
  2-Methoxyestrone => 2-Methoxyestrone 3-glucuronide. 2-Methoxyestrone + UDP-glucuronate <=> 2-Methoxyestrone 3-glucuronide + UDP (R04353, EC 2.4.1.17). Catalysed by glucuronosyltransferase: 105888950, 105888953, 105888961, 105892331, 105892333, 105892510, 105892771, ugt1b1, 105898547, ugt5g2, 105902453, 105902454, 105902534, 105902657, 105902658, 105902661, ugt2b3, 105903084, 105903105, ugt5e1, 116217914, 116219999, 116225256, 122128480, 122130402, 122130403, ugt5d1, 122132950.
  Estrone => 16alpha-Hydroxyestrone. Estrone + H+ + Oxygen + NADPH <=> 16alpha-Hydroxyestrone + NADP+ + H2O (R02356, EC 1.14.14.1). Catalysed by cytochrome P450 family 3 subfamily A: 105890717, 105894071, 105896823, 105896847, 105908606, 122131936.
  Estrone => Estrone glucuronide. Estrone + UDP-glucuronate <=> Estrone glucuronide + UDP (R02358, EC 2.4.1.17). Catalysed by glucuronosyltransferase: 105888950, 105888953, 105888961, 105892331, 105892333, 105892510, 105892771, ugt1b1, 105898547, ugt5g2, 105902453, 105902454, 105902534, 105902657, 105902658, 105902661, ugt2b3, 105903084, 105903105, ugt5e1, 116217914, 116219999, 116225256, 122128480, 122130402, 122130403, ugt5d1, 122132950.
  Estradiol-17beta <=> Estrone. Estradiol-17beta + NADP+ <=> Estrone + NADPH + H+ (R02353, EC 1.1.1.62). Catalysed by 17beta-estradiol 17-dehydrogenase / very-long-chain 3-oxoacyl-CoA reductase: hsd17b12b, hsd20b2, hsd17b12a; 17beta-estradiol 17-dehydrogenase / 3alpha(17beta)-hydroxysteroid dehydrogenase (NAD+) / 3-oxoacyl-[acyl-carrier protein] reductase alpha subunit: hsd17b8; 17beta-estradiol 17-dehydrogenase / 3beta-hydroxysteroid 3-dehydrogenase: hsd17b7.
  Estradiol-17beta => 2-Hydroxyestradiol. Estradiol-17beta + H+ + Oxygen + NADH <=> 2-Hydroxyestradiol + NAD+ + H2O (R03088, EC 1.14.14.1). Catalysed by cytochrome P450 family 1 subfamily B1: cyp1b1 (122131797).
  2-Hydroxyestradiol => 2-Methoxy-17beta-estradiol. 2-Hydroxyestradiol + S-Adenosyl-L-methionine <=> 2-Methoxy-17beta-estradiol + S-Adenosyl-L-homocysteine (R04764, EC 2.1.1.6). Catalysed by catechol O-methyltransferase: comta, 105903373, 105904144, 105904529, 122132579.
  2-Methoxy-17beta-estradiol => 2-Methoxy-estradiol-17beta 3-glucuronide. 2-Methoxy-17beta-estradiol + UDP-glucuronate <=> 2-Methoxy-estradiol-17beta 3-glucuronide + UDP (R04354, EC 2.4.1.17). Catalysed by glucuronosyltransferase: 105888950, 105888953, 105888961, 105892331, 105892333, 105892510, 105892771, ugt1b1, 105898547, ugt5g2, 105902453, 105902454, 105902534, 105902657, 105902658, 105902661, ugt2b3, 105903084, 105903105, ugt5e1, 116217914, 116219999, 116225256, 122128480, 122130402, 122130403, ugt5d1, 122132950.
  Estriol <=> 16alpha-Hydroxyestrone. Estriol + NAD+ <=> 16alpha-Hydroxyestrone + NADH + H+ (R04681, EC 1.1.1.62). Catalysed by 17beta-estradiol 17-dehydrogenase / very-long-chain 3-oxoacyl-CoA reductase: hsd17b12b, hsd20b2, hsd17b12a; 17beta-estradiol 17-dehydrogenase / 3alpha(17beta)-hydroxysteroid dehydrogenase (NAD+) / 3-oxoacyl-[acyl-carrier protein] reductase alpha subunit: hsd17b8; 17beta-estradiol 17-dehydrogenase / 3beta-hydroxysteroid 3-dehydrogenase: hsd17b7.
  Estriol <=> 16alpha-Hydroxyestrone. Estriol + NADP+ <=> 16alpha-Hydroxyestrone + NADPH + H+ (R04682, EC 1.1.1.62). Catalysed by 17beta-estradiol 17-dehydrogenase / very-long-chain 3-oxoacyl-CoA reductase: hsd17b12b, hsd20b2, hsd17b12a; 17beta-estradiol 17-dehydrogenase / 3alpha(17beta)-hydroxysteroid dehydrogenase (NAD+) / 3-oxoacyl-[acyl-carrier protein] reductase alpha subunit: hsd17b8; 17beta-estradiol 17-dehydrogenase / 3beta-hydroxysteroid 3-dehydrogenase: hsd17b7.
  Estriol => 16-Glucuronide-estriol. UDP-glucuronate + Estriol <=> UDP + 16-Glucuronide-estriol (R04683, EC 2.4.1.17). Catalysed by glucuronosyltransferase: 105888950, 105888953, 105888961, 105892331, 105892333, 105892510, 105892771, ugt1b1, 105898547, ugt5g2, 105902453, 105902454, 105902534, 105902657, 105902658, 105902661, ugt2b3, 105903084, 105903105, ugt5e1, 116217914, 116219999, 116225256, 122128480, 122130402, 122130403, ugt5d1, 122132950.
  Estradiol-17beta => 2-Hydroxyestradiol. Estradiol-17beta + H+ + Oxygen + NADPH <=> 2-Hydroxyestradiol + NADP+ + H2O (R03090, EC 1.14.14.1). Catalysed by cytochrome P450 family 1 subfamily B1: cyp1b1.
  Estradiol-17beta => Estradiol-17beta 3-glucuronide. Estradiol-17beta + UDP-glucuronate <=> Estradiol-17beta 3-glucuronide + UDP (R03091, EC 2.4.1.17). Catalysed by glucuronosyltransferase: 105888950, 105888953, 105888961, 105892331, 105892333, 105892510, 105892771, ugt1b1, 105898547, ugt5g2, 105902453, 105902454, 105902534, 105902657, 105902658, 105902661, ugt2b3, 105903084, 105903105, ugt5e1, 116217914, 116219999, 116225256, 122128480, 122130402, 122130403, ugt5d1, 122132950.
  Testosterone => Testosterone glucuronide. Testosterone + UDP-glucuronate <=> Testosterone glucuronide + UDP (R02502, EC 2.4.1.17). Catalysed by glucuronosyltransferase: 105888950, 105888953, 105888961, 105892331, 105892333, 105892510, 105892771, ugt1b1, 105898547, ugt5g2, 105902453, 105902454, 105902534, 105902657, 105902658, 105902661, ugt2b3, 105903084, 105903105, ugt5e1, 116217914, 116219999, 116225256, 122128480, 122130402, 122130403, ugt5d1, 122132950.
  Dehydroepiandrosterone <=> 16alpha-Hydroxydehydroepiandrosterone. Dehydroepiandrosterone + H+ + Oxygen + NADPH <=> 16alpha-Hydroxydehydroepiandrosterone + NADP+ + H2O (R03408, EC 1.14.14.1). Catalysed by cytochrome P450 family 3 subfamily A: 105890717, 105894071, 105896823, 105896847, 105908606, 122131936.
  16alpha-Hydroxydehydroepiandrosterone => 16alpha-Hydroxyandrost-4-ene-3,17-dione. 16alpha-Hydroxyandrost-4-ene-3,17-dione + H+ + NADH <=> 16alpha-Hydroxydehydroepiandrosterone + NAD+ (R04678, EC 1.1.1.145, 5.3.3.1). Catalysed by 3beta-hydroxy-Delta5-steroid dehydrogenase / steroid Delta-isomerase: 105913236, 105913280, 105913281.
  Dehydroepiandrosterone => 7alpha-Hydroxydehydroepiandrosterone. Dehydroepiandrosterone + Oxygen + [Reduced NADPH---hemoprotein reductase] <=> 7alpha-Hydroxydehydroepiandrosterone + [Oxidized NADPH---hemoprotein reductase] + H2O (R08961, EC 1.14.14.23). Catalysed by cholesterol 7alpha-monooxygenase: cyp7a1 (105893799), 105894732, cyp7a1b (105894733).
  Aldosterone => 11beta,21-Dihydroxy-3,20-oxo-5beta-pregnan-18-al. 11beta,21-Dihydroxy-3,20-oxo-5beta-pregnan-18-al + NADP+ <=> Aldosterone + NADPH + H+ (R03713, EC 1.3.1.3). Catalysed by 3-oxo-5-beta-steroid 4-dehydrogenase: 105913388.
  Cortisone => 17alpha,21-Dihydroxy-5beta-pregnane-3,11,20-trione. 17alpha,21-Dihydroxy-5beta-pregnane-3,11,20-trione + NADP+ <=> Cortisone + NADPH + H+ (R02893, EC 1.3.1.3). Catalysed by 3-oxo-5-beta-steroid 4-dehydrogenase: 105913388.
  Tetrahydrocorticosterone => 3alpha,21-Dihydroxy-5beta-pregnane-11,20-dione. Tetrahydrocorticosterone + NADP+ <=> 3alpha,21-Dihydroxy-5beta-pregnane-11,20-dione + NADPH + H+ (R04840, EC 1.1.1.146). Catalysed by corticosteroid 11-beta-dehydrogenase isozyme 1: 105888697, hsd11b1la.

## Other genes on the map
  105911027: 17beta-estradiol 17-dehydrogenase / 3beta-hydroxysteroid 3-dehydrogenase [K22970; EC 1.1.1.62, 1.1.1.270]
  dhrs11a (122129995): 17beta-estradiol 17-dehydrogenase / 3beta-hydroxysteroid 3-dehydrogenase [K22970; EC 1.1.1.62, 1.1.1.270]

## Compounds on the reference map, across all species
Cholesterol; Androstenedione; Progesterone; Estrone; Androsterone; Testosterone; 5alpha-Androstane-3,17-dione; Cortisol; Cortisone; Estradiol-17beta; 18-Hydroxycorticosterone; 17alpha-Hydroxyprogesterone; Dehydroepiandrosterone; Aldosterone; Pregnenolone; Corticosterone; 4-Methylpentanal; Estradiol-17alpha; Estrone 3-sulfate; 11-Deoxycorticosterone; 5alpha-Pregnane-3,20-dione; 11alpha-Hydroxyprogesterone; 5beta-Androstane-3,17-dione; Androstan-3alpha,17beta-diol; Dihydrotestosterone; 6beta-Hydroxy-17beta-estradiol; 20alpha-Hydroxy-4-pregnen-3-one; Androstenediol; Etiocholanolone; 17alpha,20alpha-Dihydroxypregn-4-en-3-one; Dehydroepiandrosterone sulfate; Testololactone; 17alpha-Hydroxypregnenolone; 16alpha-Hydroxydehydroepiandrosterone; 16alpha-Hydroxyandrost-4-ene-3,17-dione; Estriol; 11beta-Hydroxyandrost-4-ene-3,17-dione; Adrenosterone; 19-Hydroxyandrost-4-ene-3,17-dione; 7alpha-Hydroxytestosterone; 5beta-Dihydrotestosterone; 19-Hydroxytestosterone; 19-Oxotestosterone; 7alpha-Hydroxyandrost-4-ene-3,17-dione; 19-Oxoandrost-4-ene-3,17-dione; 2-Hydroxyestrone; 2-Methoxyestrone; 16alpha-Hydroxyestrone; 2-Hydroxyestradiol; 2-Methoxy-17beta-estradiol; 17alpha,21-Dihydroxy-5beta-pregnane-3,11,20-trione; Tetrahydrocortisone; Dihydrocortisol; Urocortisol; 11beta,21-Dihydroxy-3,20-oxo-5beta-pregnan-18-al; 3alpha,11beta,21-Trihydroxy-20-oxo-5beta-pregnan-18-al; 11beta,21-Dihydroxy-5beta-pregnane-3,20-dione; Tetrahydrocorticosterone; 21-Hydroxy-5beta-pregnane-3,11,20-trione; 3alpha,21-Dihydroxy-5beta-pregnane-11,20-dione; 5beta-Pregnane-3,20-dione; Pregnanolone; Cortolone; Cortol; 3alpha,20alpha,21-Trihydroxy-5beta-pregnan-11-one; Pregnanediol; 21-Hydroxypregnenolone; 17alpha,21-Dihydroxypregnenolone; 11-Deoxycortisol; 11beta,17alpha,21-Trihydroxypregnenolone; 11-Dehydrocorticosterone; 21-Deoxycortisol; 11beta-Hydroxyprogesterone; 17alpha,20alpha-Dihydroxycholesterol; 20alpha-Hydroxycholesterol; 20alpha,22beta-Dihydroxycholesterol; 22(R)-Hydroxycholesterol; Estradiol-17beta 3-glucuronide; 16-Glucuronide-estriol; Estradiol-17beta 3-sulfate; 2-Methoxyestrone 3-sulfate; 2-Methoxyestradiol-17beta 3-sulfate; 2-Methoxy-estradiol-17beta 3-glucuronide; 2-Methoxyestrone 3-glucuronide; Estrone glucuronide; Testosterone glucuronide; Androsterone glucuronide; Etiocholan-3alpha-ol-17-one 3-glucuronide; Allopregnanolone; Allotetrahydrodeoxycorticosterone; 7alpha-Hydroxypregnenolone; Aldosterone hemiacetal; 5alpha-Dihydrodeoxycorticosterone; 5alpha-Pregnan-20alpha-ol-3-one; 5alpha-Pregnane-3alpha,20alpha-diol; Cholesterol sulfate; 3beta-Hydroxypregn-5-en-20-one sulfate; 7alpha-Hydroxydehydroepiandrosterone; 11beta,17beta-Dihydroxy-4-androsten-3-one; 5alpha-Pregnan-17alpha-ol-3,20-dione; 5alpha-Pregnane-3alpha,17alpha-diol-20-one

## Modules complete in this genome
  Steroid hormone biosynthesis, cholesterol => pregnenolone => progesterone (M00107)
  C21-Steroid hormone biosynthesis, progesterone => cortisol/cortisone (M00109)
  C19/C18-Steroid hormone biosynthesis, pregnenolone => androstenedione => estrone (M00110)
  C19-Steroid hormone biosynthesis, pregnenolone => testosterone => dihydrotestosterone (M00976)

## Related pathways
  Steroid biosynthesis
